L-threonine biosynthesis in Corynebacterium bovis

Class: Amino-acid biosynthesis. Proteins placed by automatic annotation (unreviewed entries).

Sub-pathway: L-threonine from L-aspartate
Step 1 of 5: aspartate kinase (EC 2.7.2.4). Genes: CXF42_03990 (A0A426Q5Y9)
  L-aspartate + ATP = 4-phospho-L-aspartate + ADP [RHEA:23776]
Step 2 of 5: aspartate-semialdehyde dehydrogenase (EC 1.2.1.11). Genes: asd (CXF42_03995, A0A3R8PFX1)
  L-aspartate 4-semialdehyde + phosphate + NADP(+) = 4-phospho-L-aspartate + NADPH + H(+) [RHEA:24284]
Step 3 of 5: homoserine dehydrogenase (EC 1.1.1.3). Genes: CXF42_02480 (A0A3R8PCJ8)
  L-homoserine + NAD(+) = L-aspartate 4-semialdehyde + NADH + H(+) [RHEA:15757]
  L-homoserine + NADP(+) = L-aspartate 4-semialdehyde + NADPH + H(+) [RHEA:15761]
Step 4 of 5: homoserine kinase (EC 2.7.1.39). Genes: thrB (CXF42_02470, A0A426Q6M2)
  L-homoserine + ATP = O-phospho-L-homoserine + ADP + H(+) [RHEA:13985]
Step 5 of 5: threonine synthase (EC 4.2.3.1). Genes: CXF42_02475 (A0A426Q6R3)
  O-phospho-L-homoserine + H2O = L-threonine + phosphate [RHEA:10840]
